Pathway: Caprolactam degradation - Superficieibacter sp. HKU1
KEGG pathway supe00930
Organism: Superficieibacter sp. HKU1 (Prokaryotes > Bacteria > Enterobacteria > Superficieibacter)
Projected from a reference pathway through KEGG orthologs, so not all of it need apply to this organism.
Class: Metabolism > Xenobiotics biodegradation and metabolism

Reactions:
- epsilon-Caprolactone => 6-Hydroxyhexanoic acid. epsilon-Caprolactone + H2O <=> 6-Hydroxyhexanoic acid (R03751, EC 3.1.1.17). Catalysed by gluconolactonase: P0H77_00830.
- 5-Carboxy-2-pentenoyl-CoA => (3S)-3-Hydroxyadipyl-CoA. 5-Carboxy-2-pentenoyl-CoA + H2O <=> (3S)-3-Hydroxyadipyl-CoA (R06942, EC 4.2.1.17). Catalysed by 3-hydroxyacyl-CoA dehydrogenase / enoyl-CoA hydratase / 3-hydroxybutyryl-CoA epimerase: fadJ (P0H77_15165); 3-hydroxyacyl-CoA dehydrogenase / enoyl-CoA hydratase / 3-hydroxybutyryl-CoA epimerase / enoyl-CoA isomerase: fadB (P0H77_21680).
- (3S)-3-Hydroxyadipyl-CoA => 3-Oxoadipyl-CoA. (3S)-3-Hydroxyadipyl-CoA + NAD+ <=> 3-Oxoadipyl-CoA + NADH + H+ (R06941, EC 1.1.1.35). Catalysed by 3-hydroxyacyl-CoA dehydrogenase / enoyl-CoA hydratase / 3-hydroxybutyryl-CoA epimerase: fadJ; 3-hydroxyacyl-CoA dehydrogenase / enoyl-CoA hydratase / 3-hydroxybutyryl-CoA epimerase / enoyl-CoA isomerase: fadB.
